Dimethylallyl diphosphate biosynthesis in Novosphingobium mathurense

Class: Isoprenoid biosynthesis. Proteins placed by automatic annotation (unreviewed entries).

Sub-pathway: dimethylallyl diphosphate from (2E)-4-hydroxy-3-methylbutenyl diphosphate
Step 1 of 1: 4-hydroxy-3-methylbut-2-enyl diphosphate reductase (EC 1.17.7.4). Genes: ispH (SAMN06295987_101349, A0A1U6GT95)
  dimethylallyl diphosphate + 2 oxidized [2Fe-2S]-[ferredoxin] + H2O = (2E)-4-hydroxy-3-methylbut-2-enyl diphosphate + 2 reduced [2Fe-2S]-[ferredoxin] + 2 H(+) [RHEA:24825]
  isopentenyl diphosphate + 2 oxidized [2Fe-2S]-[ferredoxin] + H2O = (2E)-4-hydroxy-3-methylbut-2-enyl diphosphate + 2 reduced [2Fe-2S]-[ferredoxin] + 2 H(+) [RHEA:24488]
